Organism: Haloferula luteola. Proteins placed by automatic annotation (unreviewed entries).

Member: aldose 1-epimerase (EC 5.1.3.3). Genes: HNR46_001543 (A0A840UYU9), HNR46_002383 (A0A840V2C2)
  alpha-D-glucose = beta-D-glucose [RHEA:10264]

Pathway: hexose metabolism (carbohydrate metabolism) in Haloferula luteola.
